Protoporphyrin-IX biosynthesis in Bordetella ansorpii

Class: Porphyrin-containing compound metabolism. Proteins placed by automatic annotation (unreviewed entries).

Sub-pathway: 5-aminolevulinate from L-glutamyl-tRNA(Glu)
Step 1 of 2: glutamyl-tRNA reductase (EC 1.2.1.70). Genes: hemA (SAMEA3906486_01596, A0A157SB22)
  (S)-4-amino-5-oxopentanoate + tRNA(Glu) + NADP(+) = L-glutamyl-tRNA(Glu) + NADPH + H(+) [RHEA:12344]
Step 2 of 2: glutamate-1-semialdehyde 2,1-aminomutase (EC 5.4.3.8). Genes: hemL (SAMEA3906486_04221, A0A157SQL7)
  (S)-4-amino-5-oxopentanoate = 5-aminolevulinate [RHEA:14265]

Sub-pathway: coproporphyrinogen-III from 5-aminolevulinate
Step 1 of 4: porphobilinogen synthase (EC 4.2.1.24). Genes: hemB (SAMEA3906486_01247, A0A157S9A1)
  2 5-aminolevulinate = porphobilinogen + 2 H2O + H(+) [RHEA:24064]
Step 2 of 4: hydroxymethylbilane synthase (EC 2.5.1.61). Genes: hemC (SAMEA3906486_03864, A0A157SQ11)
  4 porphobilinogen + H2O = hydroxymethylbilane + 4 NH4(+) [RHEA:13185]
Step 4 of 4: uroporphyrinogen decarboxylase (EC 4.1.1.37). Genes: hemE (SAMEA3906486_03160, A0A157SJB4)
  uroporphyrinogen III + 4 H(+) = coproporphyrinogen III + 4 CO2 [RHEA:19865]

Sub-pathway: protoporphyrinogen-IX from coproporphyrinogen-III (O2 route)
Step 1 of 1: coproporphyrinogen oxidase (EC 1.3.3.3). Genes: hemF_1 (SAMEA3906486_00969, A0A157S7P3), hemF_2 (SAMEA3906486_04997, A0A157SUP7)
  coproporphyrinogen III + O2 + 2 H(+) = protoporphyrinogen IX + 2 CO2 + 2 H2O [RHEA:18257]

Sub-pathway: protoporphyrin-IX from protoporphyrinogen-IX
Step 1 of 1. Genes: SAMEA3906486_01738 (A0A157SBM2), SAMEA3906486_01982 (A0A157SD57)
  protoporphyrinogen IX + 3 A = protoporphyrin IX + 3 AH2 [RHEA:62000]
